Organism: Sphingobium xenophagum. Proteins placed by automatic annotation (unreviewed entries).

Sub-pathway: phosphatidylethanolamine from CDP-diacylglycerol
Step 2 of 2: phosphatidylserine decarboxylase (EC 4.1.1.65). Genes: psd (MBESOW_P1457, A0A401J0P9)
  a 1,2-diacyl-sn-glycero-3-phospho-L-serine + H(+) = a 1,2-diacyl-sn-glycero-3-phosphoethanolamine + CO2 [RHEA:20828]

Pathway: phosphatidylethanolamine biosynthesis (phospholipid metabolism) in Sphingobium xenophagum.
